Cell wall organisation > hemicellulose > xylan > biosynthesis > xylosyltransferase activities > xylosyltransferase (IRX9)
Hordeum vulgare, MapMan bin assignment (PLAZA 5.0)

Identifier: 21.2.2.1.3.1
Parent bin: Cell wall organisation > hemicellulose > xylan > biosynthesis > xylosyltransferase activities

Genes assigned to this bin (8):
Horvu_MOREX_1H01G086400, Horvu_MOREX_1H01G556700, Horvu_MOREX_2H01G038500, Horvu_MOREX_2H01G085700, Horvu_MOREX_2H01G085800, Horvu_MOREX_3H01G164200, Horvu_MOREX_3H01G367400, Horvu_MOREX_4H01G312300
